Dimethylallyl diphosphate biosynthesis in Colletotrichum shisoi

Class: Isoprenoid biosynthesis. Proteins placed by automatic annotation (unreviewed entries).

Sub-pathway: dimethylallyl diphosphate from isopentenyl diphosphate
Step 1 of 1: isopentenyl-diphosphate Delta-isomerase (EC 5.3.3.2). Genes: Idi1 (CSHISOI_09123, A0A5Q4BHY1)
  isopentenyl diphosphate = dimethylallyl diphosphate [RHEA:23284]
